Pathway: One carbon pool by folate - Epargyreus clarus
KEGG pathway eclr00670
Organism: Epargyreus clarus (Eukaryotes > Animals > Insects > Lepidoptera)
The steps and any description are KEGG's general ones. This genome's genes are matched to them by orthology.
Only part of this genome's gene assignments is listed here.
Class: Metabolism > Metabolism of cofactors and vitamins

Methionine degradation (module M00035, complete in this genome)
1. L-Methionine => S-Adenosyl-L-methionine. Orthophosphate + Diphosphate + S-Adenosyl-L-methionine <=> ATP + L-Methionine + H2O (R00177, EC 2.5.1.6). Catalysed by S-adenosylmethionine synthetase: Sam-S (140750452).
2. S-Adenosyl-L-methionine => S-Adenosyl-L-homocysteine. S-Adenosyl-L-methionine + DNA cytosine <=> S-Adenosyl-L-homocysteine + 5-Methylcytosine in DNA (R04858, EC 2.1.1.37). Catalysed by DNA (cytosine-5)-methyltransferase 1: Dnmt1 (140757343).
3. S-Adenosyl-L-homocysteine => L-Homocysteine. S-Adenosyl-L-homocysteine + H2O <=> Adenosine + L-Homocysteine (R00192, EC 3.13.2.1). Catalysed by adenosylhomocysteinase: Ahcy (140747974), AhcyL1 (140748744).
4. L-Serine + L-Homocysteine => L-Cystathionine. L-Serine + L-Homocysteine <=> L-Cystathionine + H2O (R01290, EC 4.2.1.22). Catalysed by cystathionine beta-synthase: Cbs (140742770).

Betaine biosynthesis, choline => betaine (module M00555, complete in this genome)
1. Choline => Betaine aldehyde. Choline + Acceptor <=> Betaine aldehyde + Reduced acceptor (R01025, EC 1.1.99.1). Catalysed by choline dehydrogenase: 140744534.
2. Betaine aldehyde => Betaine. Betaine aldehyde + NAD+ + H2O <=> Betaine + NADH + 2 H+ (R02565, EC 1.2.1.8). Catalysed by aldehyde dehydrogenase family 7 member A1: Aldh7A1 (140752996). Alternatively: Betaine aldehyde + NADP+ + H2O <=> Betaine + NADPH + 2 H+ (R02566, EC 1.2.1.8). Catalysed by aldehyde dehydrogenase family 7 member A1: Aldh7A1.

Further reactions
  Tetrahydrofolate <=> 5,10-Methylenetetrahydrofolate. 5,10-Methylenetetrahydrofolate + Glycine + H2O <=> Tetrahydrofolate + L-Serine (R00945, EC 2.1.2.1). Catalysed by glycine hydroxymethyltransferase: Shmt (140744247).
  Sarcosine => Glycine. Sarcosine + Tetrahydrofolate + Electron-transferring flavoprotein <=> Glycine + 5,10-Methylenetetrahydrofolate + Reduced electron-transferring flavoprotein (R00611, EC 1.5.8.3). Catalysed by sarcosine dehydrogenase: Sardh (140747606).
  Tetrahydrofolate <=> 5,10-Methylenetetrahydrofolate. [Protein]-S8-aminomethyldihydrolipoyllysine + Tetrahydrofolate <=> Dihydrolipoylprotein + 5,10-Methylenetetrahydrofolate + Ammonia (R04125, EC 2.1.2.10). Catalysed by glycine cleavage system T protein (aminomethyltransferase): 140745431.
  Dihydrofolate <=> Tetrahydrofolate. Tetrahydrofolate + NAD+ <=> Dihydrofolate + NADH + H+ (R00936, EC 1.5.1.3). Catalysed by dihydrofolate reductase: Dhfr (140748720).
  Dihydrofolate <=> Tetrahydrofolate. Tetrahydrofolate + NADP+ <=> Dihydrofolate + NADPH + H+ (R00939, EC 1.5.1.3). Catalysed by dihydrofolate reductase: Dhfr.
  5,10-Methenyltetrahydrofolate => Folinic acid. Folinic acid <=> 5,10-Methenyltetrahydrofolate + H2O (R02300, EC 2.1.2.10). Catalysed by glycine cleavage system T protein (aminomethyltransferase): 140745431.
  Folinic acid => 5,10-Methenyltetrahydrofolate. ATP + Folinic acid + H+ <=> ADP + Orthophosphate + 5,10-Methenyltetrahydrofolate (R02301, EC 6.3.3.2). Catalysed by 5-formyltetrahydrofolate cyclo-ligase: Mthfs (140752073).
  5,10-Methenyltetrahydrofolate => Tetrahydrofolate. 5'-Phosphoribosylglycinamide + 5,10-Methenyltetrahydrofolate + H2O <=> 5'-Phosphoribosyl-N-formylglycinamide + Tetrahydrofolate (R04326, EC 2.1.2.2). Catalysed by phosphoribosylamine--glycine ligase / phosphoribosylglycinamide formyltransferase / phosphoribosylformylglycinamidine cyclo-ligase: Gart (140757254).
  10-Formyltetrahydrofolate => Tetrahydrofolate. 10-Formyltetrahydrofolate + NADP+ + H2O <=> Tetrahydrofolate + CO2 + NADPH + H+ (R00941, EC 1.5.1.6). Catalysed by formyltetrahydrofolate dehydrogenase: 140746295.
  10-Formyltetrahydrofolate <=> Tetrahydrofolate. 10-Formyltetrahydrofolate + 5'-Phosphoribosylglycinamide <=> Tetrahydrofolate + 5'-Phosphoribosyl-N-formylglycinamide (R04325, EC 2.1.2.2). Catalysed by phosphoribosylamine--glycine ligase / phosphoribosylglycinamide formyltransferase / phosphoribosylformylglycinamidine cyclo-ligase: Gart.
  10-Formyltetrahydrofolate <=> Tetrahydrofolate. 10-Formyltetrahydrofolate + 1-(5'-Phosphoribosyl)-5-amino-4-imidazolecarboxamide <=> Tetrahydrofolate + 1-(5'-Phosphoribosyl)-5-formamido-4-imidazolecarboxamide (R04560, EC 2.1.2.3). Catalysed by phosphoribosylaminoimidazolecarboxamide formyltransferase / IMP cyclohydrolase: 140749997.
  Glycine + S-Adenosyl-L-methionine => Sarcosine + S-Adenosyl-L-homocysteine. S-Adenosyl-L-methionine + Glycine <=> S-Adenosyl-L-homocysteine + Sarcosine (R00367, EC 2.1.1.20). Catalysed by glycine N-methyltransferase: Gnmt (140751934).
  L-Homocysteine => L-Methionine. S-Methyl-L-methionine + L-Homocysteine <=> 2 L-Methionine (R11063, EC 2.1.1.10). Catalysed by homocysteine S-methyltransferase: 140748135.
  Folate => Tetrahydrofolate. Tetrahydrofolate + 2 NAD+ <=> Folate + 2 NADH + 2 H+ (R00937, EC 1.5.1.3). Catalysed by dihydrofolate reductase: Dhfr.
  Folate => Tetrahydrofolate. Tetrahydrofolate + 2 NADP+ <=> Folate + 2 NADPH + 2 H+ (R00940, EC 1.5.1.3). Catalysed by dihydrofolate reductase: Dhfr.
  Folate <=> Dihydrofolate. Dihydrofolate + NAD+ <=> Folate + NADH + H+ (R02235, EC 1.5.1.3). Catalysed by dihydrofolate reductase: Dhfr.
  Folate <=> Dihydrofolate. Dihydrofolate + NADP+ <=> Folate + NADPH + H+ (R02236, EC 1.5.1.3). Catalysed by dihydrofolate reductase: Dhfr.

Other genes on the map
  DLDH (140750989): dihydrolipoyl dehydrogenase [K00382; EC 1.8.1.4]

Modules complete in this genome
  Methionine degradation (M00035)
  Betaine biosynthesis, choline => betaine (M00555)
